Organism: Syntrophomonas zehnderi OL-4. Proteins placed by automatic annotation (unreviewed entries).

Sub-pathway: L-serine from 3-phospho-D-glycerate
Step 1 of 3: phosphoglycerate dehydrogenase (EC 1.1.1.95); 2-oxoglutarate reductase (EC 1.1.1.399). Genes: 1274 (A0A0E3W339), 839 (A0A0E4G9U7)
  (2R)-3-phosphoglycerate + NAD(+) = 3-phosphooxypyruvate + NADH + H(+) [RHEA:12641]
  (R)-2-hydroxyglutarate + NAD(+) = 2-oxoglutarate + NADH + H(+) [RHEA:49612]

Pathway: L-serine biosynthesis (amino-acid biosynthesis) in Syntrophomonas zehnderi OL-4.
